Organism: Peptoniphilus harei ACS-146-V-Sch2b. Proteins placed by automatic annotation (unreviewed entries).

Sub-pathway: UDP from UMP (UMPK route)
Step 1 of 1: UMP kinase (EC 2.7.4.22). Genes: pyrH (HMPREF9286_1025, E4KYH4)
  UMP + ATP = UDP + ADP [RHEA:24400]

Sub-pathway: CTP from UDP
Step 2 of 2: CTP synthase (glutamine hydrolyzing) (EC 6.3.4.2). Genes: pyrG (HMPREF9286_1097, E4L0M5)
  UTP + L-glutamine + ATP + H2O = CTP + L-glutamate + ADP + phosphate + 2 H(+) [RHEA:26426]
  L-glutamine + H2O = L-glutamate + NH4(+) [RHEA:15889]
  UTP + NH4(+) + ATP = CTP + ADP + phosphate + 2 H(+) [RHEA:16597]

Pathway: CTP biosynthesis via de novo pathway (pyrimidine metabolism) in Peptoniphilus harei ACS-146-V-Sch2b.
